MapMan bin: DNA damage response > nonhomologous end-joining (NHEJ) repair > LIG4-XRCC4 ligase complex
Species: Zea mays
Database: MapMan bin assignment (MapMan store resource 537)
Identifier: 14.4.3
Parent bin: DNA damage response > nonhomologous end-joining (NHEJ) repair
Child terms with annotated genes: DNA damage response > nonhomologous end-joining (NHEJ) repair > LIG4-XRCC4 ligase complex > DNA ligase component LIG4 (1); DNA damage response > nonhomologous end-joining (NHEJ) repair > LIG4-XRCC4 ligase complex > component XRCC4 (1)

DNA damage response > nonhomologous end-joining (NHEJ) repair > LIG4-XRCC4 ligase complex > DNA ligase component LIG4 (1):
LOC103645969

DNA damage response > nonhomologous end-joining (NHEJ) repair > LIG4-XRCC4 ligase complex > component XRCC4 (1):
LOC100274394
